Gut microbiome atlas model msp_0009: Ubiquinone and other terpenoid-quinone biosynthesis
Organism: [Clostridium] bolteae (metagenomic species pangenome msp_0009)
11 reactions.
The model file names no subsystems; reactions are grouped by the subsystem or pathway that their identifiers have in BiGG, VMH, KEGG or MetaCyc, so a group may be only a fragment of its pathway.

reaction | equation | compartment | EC | gene rule | PMID
rxn00527: L-Tyrosine:2-oxoglutarate aminotransferase | 2-Oxoglutarate + L-Tyrosine <=> L-Glutamate + p-hydroxyphenylpyruvate | cytosol | 2.6.1.1, 2.6.1.1, 2.6.1.9, 2.6.1.5, 2.6.1.57, 2.6.1.9 | - | -
rxn01827: 4-Hydroxyphenylpyruvate:oxygen oxidoreductase | O2 + p-hydroxyphenylpyruvate => CO2 + Homogentisate | cytosol | 1.13.11.27 | - | -
rxn03393: Octaprenyl-hydroxybenzoate decarboxylase | H+ + 3-Octaprenyl-4-hydroxybenzoate => CO2 + 2-Octaprenylphenol | cytosol | 4.1.1.- | - | -
rxn03395: 2-octaprenyl-6-hydroxyphenol methylase | S-Adenosyl-L-methionine + 2-Octaprenyl-6-hydroxyphenol => S-Adenosyl-homocysteine + H+ + 2-Octaprenyl-6-methoxyphenol | cytosol | 2.1.1.64 | - | -
rxn11946: 3-demethylubiquinone-9 3-o-methyltransferase | S-Adenosyl-L-methionine + 2-Octaprenyl-3-methyl-5-hydroxy-6-methoxy-1,4-benzoquinone <=> S-Adenosyl-homocysteine + Ubiquinone-8 | cytosol | 2.1.1.64 | - | -
rxn14029: S-adenosyl-L-methionine:3-polyprenylcatechol 1-O-methyltransferase | S-Adenosyl-L-methionine + 3-Polyprenylcatechol <=> S-Adenosyl-homocysteine + 2-Polyprenyl-6-methoxyphenol | cytosol | 2.1.1.- | - | -
rxn03397 | S-Adenosyl-L-methionine + 2-Octaprenyl-6-methoxy-1,4-benzoquinone => S-Adenosyl-homocysteine + H+ + 2-Octaprenyl-3-methyl-6-methoxy-1,4-benzoquinone | cytosol | 2.1.1.- | - | -
rxn04674 | S-Adenosyl-L-methionine + Demethylphylloquinone => S-Adenosyl-homocysteine + H+ + Vitamin K1 | cytosol | 2.1.1.- | - | -
rxn06831: s-adenosylmethione:2-demethylmenaquinol methyltransferase | S-Adenosyl-L-methionine + H+ + 2dmmq7 => S-Adenosyl-homocysteine + mql7 | cytosol | 2.1.1.- | - | -
rxn11642 | CO2 + 2-Polyprenylphenol <=> H+ + 4-Hydroxy-3-polyprenylbenzoate | cytosol | 4.1.1.- | - | -
rxn11702: 2-succinyl-5-enolpyruvyl-6-hydroxy-3-cyclohexene-1-carboxylate | 2-Oxoglutarate + H+ + Isochorismate => CO2 + 2-Succinyl-5-enolpyruvyl-6-hydroxy-3-cyclohexene-1-carboxylate | cytosol | 2.2.1.9 | - | -